MapMan bin: RNA processing > pre-mRNA splicing > U2-type-intron-specific major spliceosome > U1 small nuclear ribonucleoprotein particle (snRNP) > protein factor (U1A)
Species: Punica granatum
Database: MapMan bin assignment (PLAZA 5.0)
Identifier: 16.2.1.1.2
Parent bin: RNA processing > pre-mRNA splicing > U2-type-intron-specific major spliceosome > U1 small nuclear ribonucleoprotein particle (snRNP)

Genes assigned to this bin (2):
- PGR003G0013
- PGR044G2466
